A KEGG organism pathway
Organism: Conger conger (European conger) (Eukaryotes > Animals > Fishes > other Teleostei)
Derived from the reference map by orthology, which does not show that the pathway is active here.

[Reactions]
  (1R,2S)-Naphthalene 1,2-oxide => (1R)-Hydroxy-(2R)-glutathionyl-1,2-dihydronaphthalene. (1R,2S)-Naphthalene 1,2-oxide + Glutathione <=> (1R)-Hydroxy-(2R)-glutathionyl-1,2-dihydronaphthalene (R07002, EC 2.5.1.18). Catalysed by glutathione S-transferase: 133118209, 133119231, 133120035, 133120037, mgst3b (133132467), 133135680, 133138644, gstt2 (133140213), gstt1a (133140402), 133141917, 133141960, 133142032, 133142193, 133142213, 133142219, 133142259; prostaglandin-H2 D-isomerase / glutathione transferase: 133140804; glutathione S-transferase kappa 1: 133123346, 133124704, 133131122, 133131140; glutathione S-transferase P: 133130588.
  (1R,2S)-Naphthalene 1,2-oxide => 1,2-Dihydronaphthalene-1,2-diol. (1R,2S)-Naphthalene 1,2-oxide + H2O <=> 1,2-Dihydronaphthalene-1,2-diol (R07013, EC 3.3.2.9). Catalysed by microsomal epoxide hydrolase: ephx1 (133129808).
  1,2-Dihydronaphthalene-1,2-diol => Naphthalene-1,2-diol. 1,2-Dihydronaphthalene-1,2-diol + NADP+ <=> Naphthalene-1,2-diol + NADPH + H+ (R07015, EC 1.3.1.20). Catalysed by dihydrodiol dehydrogenase / D-xylose 1-dehydrogenase (NADP): dhdh.2 (133130187), 133130188.
  (1S,2R)-Naphthalene 1,2-oxide => (1R)-Glutathionyl-(2R)-hydroxy-1,2-dihydronaphthalene. (1S,2R)-Naphthalene 1,2-oxide + Glutathione <=> (1R)-Glutathionyl-(2R)-hydroxy-1,2-dihydronaphthalene (R07003, EC 2.5.1.18). Catalysed by glutathione S-transferase: 133118209, 133119231, 133120035, 133120037, mgst3b, 133135680, 133138644, gstt2, gstt1a, 133141917, 133141960, 133142032, 133142193, 133142213, 133142219, 133142259; prostaglandin-H2 D-isomerase / glutathione transferase: 133140804; glutathione S-transferase kappa 1: 133123346, 133124704, 133131122, 133131140; glutathione S-transferase P: 133130588.
  (1S,2R)-Naphthalene 1,2-oxide => (1S)-Hydroxy-(2S)-glutathionyl-1,2-dihydronaphthalene. (1S,2R)-Naphthalene 1,2-oxide + Glutathione <=> (1S)-Hydroxy-(2S)-glutathionyl-1,2-dihydronaphthalene (R07004, EC 2.5.1.18). Catalysed by glutathione S-transferase: 133118209, 133119231, 133120035, 133120037, mgst3b, 133135680, 133138644, gstt2, gstt1a, 133141917, 133141960, 133142032, 133142193, 133142213, 133142219, 133142259; prostaglandin-H2 D-isomerase / glutathione transferase: 133140804; glutathione S-transferase kappa 1: 133123346, 133124704, 133131122, 133131140; glutathione S-transferase P: 133130588.
  (1S,2R)-Naphthalene 1,2-oxide => 1,2-Dihydronaphthalene-1,2-diol. (1S,2R)-Naphthalene 1,2-oxide + H2O <=> 1,2-Dihydronaphthalene-1,2-diol (R07014, EC 3.3.2.9). Catalysed by microsomal epoxide hydrolase: ephx1.
  1-Nitronaphthalene-7,8-oxide => 1-Nitro-7-hydroxy-8-glutathionyl-7,8-dihydronaphthalene. 1-Nitronaphthalene-7,8-oxide + Glutathione <=> 1-Nitro-7-hydroxy-8-glutathionyl-7,8-dihydronaphthalene (R07023, EC 2.5.1.18). Catalysed by glutathione S-transferase: 133118209, 133119231, 133120035, 133120037, mgst3b, 133135680, 133138644, gstt2, gstt1a, 133141917, 133141960, 133142032, 133142193, 133142213, 133142219, 133142259; prostaglandin-H2 D-isomerase / glutathione transferase: 133140804; glutathione S-transferase kappa 1: 133123346, 133124704, 133131122, 133131140; glutathione S-transferase P: 133130588.
  1-Nitronaphthalene-7,8-oxide => 1-Nitro-7-glutathionyl-8-hydroxy-7,8-dihydronaphthalene. 1-Nitronaphthalene-7,8-oxide + Glutathione <=> 1-Nitro-7-glutathionyl-8-hydroxy-7,8-dihydronaphthalene (R07024, EC 2.5.1.18). Catalysed by glutathione S-transferase: 133118209, 133119231, 133120035, 133120037, mgst3b, 133135680, 133138644, gstt2, gstt1a, 133141917, 133141960, 133142032, 133142193, 133142213, 133142219, 133142259; prostaglandin-H2 D-isomerase / glutathione transferase: 133140804; glutathione S-transferase kappa 1: 133123346, 133124704, 133131122, 133131140; glutathione S-transferase P: 133130588.
  1-Nitronaphthalene-5,6-oxide => 1-Nitro-5-hydroxy-6-glutathionyl-5,6-dihydronaphthalene. 1-Nitronaphthalene-5,6-oxide + Glutathione <=> 1-Nitro-5-hydroxy-6-glutathionyl-5,6-dihydronaphthalene (R07025, EC 2.5.1.18). Catalysed by glutathione S-transferase: 133118209, 133119231, 133120035, 133120037, mgst3b, 133135680, 133138644, gstt2, gstt1a, 133141917, 133141960, 133142032, 133142193, 133142213, 133142219, 133142259; prostaglandin-H2 D-isomerase / glutathione transferase: 133140804; glutathione S-transferase kappa 1: 133123346, 133124704, 133131122, 133131140; glutathione S-transferase P: 133130588.
  1-Nitronaphthalene-5,6-oxide => 1-Nitro-5-glutathionyl-6-hydroxy-5,6-dihydronaphthalene. 1-Nitronaphthalene-5,6-oxide + Glutathione <=> 1-Nitro-5-glutathionyl-6-hydroxy-5,6-dihydronaphthalene (R07026, EC 2.5.1.18). Catalysed by glutathione S-transferase: 133118209, 133119231, 133120035, 133120037, mgst3b, 133135680, 133138644, gstt2, gstt1a, 133141917, 133141960, 133142032, 133142193, 133142213, 133142219, 133142259; prostaglandin-H2 D-isomerase / glutathione transferase: 133140804; glutathione S-transferase kappa 1: 133123346, 133124704, 133131122, 133131140; glutathione S-transferase P: 133130588.
  1-Nitronaphthalene-5,6-oxide => 1-Nitro-5,6-dihydroxy-dihydronaphthalene. 1-Nitronaphthalene-5,6-oxide + H2O <=> 1-Nitro-5,6-dihydroxy-dihydronaphthalene (R07027, EC 3.3.2.9). Catalysed by microsomal epoxide hydrolase: ephx1.
  Bromobenzene-3,4-oxide => 3,4-Dihydro-3-hydroxy-4-S-glutathionyl bromobenzene. Bromobenzene-3,4-oxide + Glutathione <=> 3,4-Dihydro-3-hydroxy-4-S-glutathionyl bromobenzene (R07069, EC 2.5.1.18). Catalysed by glutathione S-transferase: 133118209, 133119231, 133120035, 133120037, mgst3b, 133135680, 133138644, gstt2, gstt1a, 133141917, 133141960, 133142032, 133142193, 133142213, 133142219, 133142259; prostaglandin-H2 D-isomerase / glutathione transferase: 133140804; glutathione S-transferase kappa 1: 133123346, 133124704, 133131122, 133131140; glutathione S-transferase P: 133130588.
  Bromobenzene-3,4-oxide => Bromobenzene-3,4-dihydrodiol. Bromobenzene-3,4-oxide + H2O <=> Bromobenzene-3,4-dihydrodiol (R07071, EC 3.3.2.9). Catalysed by microsomal epoxide hydrolase: ephx1.
  Bromobenzene-2,3-oxide => 2,3-Dihydro-2-S-glutathionyl-3-hydroxy bromobenzene. Bromobenzene-2,3-oxide + Glutathione <=> 2,3-Dihydro-2-S-glutathionyl-3-hydroxy bromobenzene (R07070, EC 2.5.1.18). Catalysed by glutathione S-transferase: 133118209, 133119231, 133120035, 133120037, mgst3b, 133135680, 133138644, gstt2, gstt1a, 133141917, 133141960, 133142032, 133142193, 133142213, 133142219, 133142259; prostaglandin-H2 D-isomerase / glutathione transferase: 133140804; glutathione S-transferase kappa 1: 133123346, 133124704, 133131122, 133131140; glutathione S-transferase P: 133130588.
  Bromobenzene-2,3-oxide => Bromobenzene-2,3-dihydrodiol. Bromobenzene-2,3-oxide + H2O <=> Bromobenzene-2,3-dihydrodiol (R07072, EC 3.3.2.9). Catalysed by microsomal epoxide hydrolase: ephx1.
  Benzo[a]pyrene => Benzo[a]pyrene-4,5-oxide + Benzo[a]pyrene-9,10-oxide + Benzo[a]pyrene-7,8-oxide. Benzo[a]pyrene + NADPH + Oxygen + H+ <=> Benzo[a]pyrene-9,10-oxide + NADP+ + H2O (R07079, EC 1.14.14.1). Catalysed by cytochrome P450 family 1 subfamily B1: cyp1b1 (133118316).
  Benzo[a]pyrene-7,8-oxide => Benzo[a]pyrene-7,8-dihydrodiol. Benzo[a]pyrene-7,8-oxide + H2O <=> Benzo[a]pyrene-7,8-dihydrodiol (R07082, EC 3.3.2.9). Catalysed by microsomal epoxide hydrolase: ephx1.
  Benzo[a]pyrene-7,8-dihydrodiol => 7,8-Dihydro-7-hydroxy-8-S-glutathionyl-benzo[a]pyrene. Benzo[a]pyrene-7,8-dihydrodiol + Glutathione <=> 7,8-Dihydro-7-hydroxy-8-S-glutathionyl-benzo[a]pyrene + H2O (R07084, EC 2.5.1.18). Catalysed by glutathione S-transferase: 133118209, 133119231, 133120035, 133120037, mgst3b, 133135680, 133138644, gstt2, gstt1a, 133141917, 133141960, 133142032, 133142193, 133142213, 133142219, 133142259; prostaglandin-H2 D-isomerase / glutathione transferase: 133140804; glutathione S-transferase kappa 1: 133123346, 133124704, 133131122, 133131140; glutathione S-transferase P: 133130588.
  Benzo[a]pyrene-7,8-dihydrodiol => Benzo[a]pyrene-7,8-dihydrodiol-9,10-oxide. Benzo[a]pyrene-7,8-dihydrodiol + NADPH + Oxygen + H+ <=> Benzo[a]pyrene-7,8-dihydrodiol-9,10-oxide + NADP+ + H2O (R07085, EC 1.14.14.1). Catalysed by cytochrome P450 family 1 subfamily B1: cyp1b1.
  9-Hydroxybenzo[a]pyrene => 9-Hydroxybenzo[a]pyrene-4,5-oxide. 9-Hydroxybenzo[a]pyrene + NADPH + Oxygen + H+ <=> 9-Hydroxybenzo[a]pyrene-4,5-oxide + NADP+ + H2O (R07087, EC 1.14.14.1). Catalysed by cytochrome P450 family 1 subfamily B1: cyp1b1.
  Benzo[a]pyrene-4,5-oxide => 4,5-Dihydro-4-hydroxy-5-S-glutathionyl-benzo[a]pyrene. Benzo[a]pyrene-4,5-oxide + Glutathione <=> 4,5-Dihydro-4-hydroxy-5-S-glutathionyl-benzo[a]pyrene (R07083, EC 2.5.1.18). Catalysed by glutathione S-transferase: 133118209, 133119231, 133120035, 133120037, mgst3b, 133135680, 133138644, gstt2, gstt1a, 133141917, 133141960, 133142032, 133142193, 133142213, 133142219, 133142259; prostaglandin-H2 D-isomerase / glutathione transferase: 133140804; glutathione S-transferase kappa 1: 133123346, 133124704, 133131122, 133131140; glutathione S-transferase P: 133130588.
  Benzo[a]pyrene => Benzo[a]pyrene-4,5-oxide + Benzo[a]pyrene-9,10-oxide + Benzo[a]pyrene-7,8-oxide. Benzo[a]pyrene + NADPH + Oxygen + H+ <=> Benzo[a]pyrene-7,8-oxide + NADP+ + H2O (R07080, EC 1.14.14.1). Catalysed by cytochrome P450 family 1 subfamily B1: cyp1b1.
  Benzo[a]pyrene => Benzo[a]pyrene-4,5-oxide + Benzo[a]pyrene-9,10-oxide + Benzo[a]pyrene-7,8-oxide. Benzo[a]pyrene + NADPH + Oxygen + H+ <=> Benzo[a]pyrene-4,5-oxide + NADP+ + H2O (R07081, EC 1.14.14.1). Catalysed by cytochrome P450 family 1 subfamily B1: cyp1b1.
  2,2-Dichloroacetaldehyde => S-(2,2-Dichloro-1-hydroxy)ethyl glutathione. 2,2-Dichloroacetaldehyde + Glutathione <=> S-(2,2-Dichloro-1-hydroxy)ethyl glutathione (R07091, EC 2.5.1.18). Catalysed by glutathione S-transferase: 133118209, 133119231, 133120035, 133120037, mgst3b, 133135680, 133138644, gstt2, gstt1a, 133141917, 133141960, 133142032, 133142193, 133142213, 133142219, 133142259; prostaglandin-H2 D-isomerase / glutathione transferase: 133140804; glutathione S-transferase kappa 1: 133123346, 133124704, 133131122, 133131140; glutathione S-transferase P: 133130588.
  1,1-Dichloroethylene epoxide => 2-(S-Glutathionyl)acetyl chloride. 1,1-Dichloroethylene epoxide + Glutathione <=> 2-(S-Glutathionyl)acetyl chloride + Hydrochloric acid (R07092, EC 2.5.1.18). Catalysed by glutathione S-transferase: 133118209, 133119231, 133120035, 133120037, mgst3b, 133135680, 133138644, gstt2, gstt1a, 133141917, 133141960, 133142032, 133142193, 133142213, 133142219, 133142259; prostaglandin-H2 D-isomerase / glutathione transferase: 133140804; glutathione S-transferase kappa 1: 133123346, 133124704, 133131122, 133131140; glutathione S-transferase P: 133130588.
  2-(S-Glutathionyl)acetyl chloride => 2-(S-Glutathionyl)acetyl glutathione. 2-(S-Glutathionyl)acetyl chloride + Glutathione <=> 2-(S-Glutathionyl)acetyl glutathione + Hydrochloric acid (R07094, EC 2.5.1.18). Catalysed by glutathione S-transferase: 133118209, 133119231, 133120035, 133120037, mgst3b, 133135680, 133138644, gstt2, gstt1a, 133141917, 133141960, 133142032, 133142193, 133142213, 133142219, 133142259; prostaglandin-H2 D-isomerase / glutathione transferase: 133140804; glutathione S-transferase kappa 1: 133123346, 133124704, 133131122, 133131140; glutathione S-transferase P: 133130588.
  Chloroacetyl chloride => S-(2-Chloroacetyl)glutathione. Chloroacetyl chloride + Glutathione <=> S-(2-Chloroacetyl)glutathione + Hydrochloric acid (R07093, EC 2.5.1.18). Catalysed by glutathione S-transferase: 133118209, 133119231, 133120035, 133120037, mgst3b, 133135680, 133138644, gstt2, gstt1a, 133141917, 133141960, 133142032, 133142193, 133142213, 133142219, 133142259; prostaglandin-H2 D-isomerase / glutathione transferase: 133140804; glutathione S-transferase kappa 1: 133123346, 133124704, 133131122, 133131140; glutathione S-transferase P: 133130588.
  Chloral hydrate => Trichloroacetate. Chloral hydrate + NAD+ <=> Trichloroacetate + NADH + H+ (R07104, EC 1.2.1.5). Catalysed by aldehyde dehydrogenase (NAD(P)+): aldh3b1 (133115270), aldh3b4 (133140806).
  Chloral hydrate => Trichloroethanol. Chloral hydrate + NADH + H+ <=> Trichloroethanol + NAD+ + H2O (R07105, EC 1.1.1.1). Catalysed by S-(hydroxymethyl)glutathione dehydrogenase / alcohol dehydrogenase: 133130022, 133130023, 133130050, 133130312, 133130353, 133130377, 133130821, 133131280.
  Trichloroethanol <=> Trichloroethanol glucuronide. Trichloroethanol + UDP-glucuronate <=> Trichloroethanol glucuronide + UDP (R07106, EC 2.4.1.17). Catalysed by glucuronosyltransferase: 133111191, 133111193, 133111194, 133111195, 133111291, 133111292, 133111333, 133111452, 133111535, 133122209, ugt1b1 (133124068), ugt5g1 (133124367), 133130398, 133131229, ugt5e1 (133139363), 133142297.
  Trichloroethene => S-(1,2-Dichlorovinyl)glutathione. Trichloroethene + Glutathione <=> S-(1,2-Dichlorovinyl)glutathione + Hydrochloric acid (R07100, EC 2.5.1.18). Catalysed by glutathione S-transferase: 133118209, 133119231, 133120035, 133120037, mgst3b, 133135680, 133138644, gstt2, gstt1a, 133141917, 133141960, 133142032, 133142193, 133142213, 133142219, 133142259; prostaglandin-H2 D-isomerase / glutathione transferase: 133140804; glutathione S-transferase kappa 1: 133123346, 133124704, 133131122, 133131140; glutathione S-transferase P: 133130588.
  2-Bromoacetaldehyde => S-(Formylmethyl)glutathione. 2-Bromoacetaldehyde + Glutathione <=> S-(Formylmethyl)glutathione + Hydrobromic acid (R07116, EC 2.5.1.18). Catalysed by glutathione S-transferase: 133118209, 133119231, 133120035, 133120037, mgst3b, 133135680, 133138644, gstt2, gstt1a, 133141917, 133141960, 133142032, 133142193, 133142213, 133142219, 133142259; prostaglandin-H2 D-isomerase / glutathione transferase: 133140804; glutathione S-transferase kappa 1: 133123346, 133124704, 133131122, 133131140; glutathione S-transferase P: 133130588.
  1,2-Dibromoethane => Glutathione episulfonium ion. 1,2-Dibromoethane + Glutathione + H+ <=> Glutathione episulfonium ion + 2 Hydrobromic acid (R07113, EC 2.5.1.18). Catalysed by glutathione S-transferase: 133118209, 133119231, 133120035, 133120037, mgst3b, 133135680, 133138644, gstt2, gstt1a, 133141917, 133141960, 133142032, 133142193, 133142213, 133142219, 133142259; prostaglandin-H2 D-isomerase / glutathione transferase: 133140804; glutathione S-transferase kappa 1: 133123346, 133124704, 133131122, 133131140; glutathione S-transferase P: 133130588.
  Aflatoxin B1-exo-8,9-epoxide => Aflatoxin B1exo-8,9-epoxide-GSH. Aflatoxin B1-exo-8,9-epoxide + Glutathione <=> Aflatoxin B1exo-8,9-epoxide-GSH (R09409, EC 2.5.1.18). Catalysed by glutathione S-transferase: 133118209, 133119231, 133120035, 133120037, mgst3b, 133135680, 133138644, gstt2, gstt1a, 133141917, 133141960, 133142032, 133142193, 133142213, 133142219, 133142259; prostaglandin-H2 D-isomerase / glutathione transferase: 133140804; glutathione S-transferase kappa 1: 133123346, 133124704, 133131122, 133131140; glutathione S-transferase P: 133130588.
  Aflatoxin B1-exo-8,9-epoxide => Aflatoxin B1 diol. Aflatoxin B1-exo-8,9-epoxide + H2O <=> Aflatoxin B1 diol (R09410, EC 3.3.2.9). Catalysed by microsomal epoxide hydrolase: ephx1.
  Aflatoxin B1 dialdehyde <=> 1,2,3,4-Tetrahydro-alpha,7-dihydroxy-beta-(hydroxymethyl)-9-methoxy-3,4-dioxocyclopenta[c][1]benzopyran-6-propanal (R09412). Catalysed by aflatoxin B1 aldehyde reductase: 133110163.
  1,2,3,4-Tetrahydro-alpha,7-dihydroxy-beta-(hydroxymethyl)-9-methoxy-3,4-dioxocyclopenta[c][1]benzopyran-6-propanal <=> 6-[2,3-Dihydroxy-1-(hydroxymethyl)propyl]-1,2-dihydro-7-hydroxy-9-methoxy-cyclopenta[c][1]benzopyran-3,4-dione (R09414). Catalysed by aflatoxin B1 aldehyde reductase: 133110163.
  Aflatoxin B1 dialdehyde <=> alpha-(1,2-Dihydroxyethyl)-1,2,3,4-tetrahydro-7-hydroxy-9-methoxy-3,4-dioxocyclopenta[c][1]benzopyran-6-acetaldehyde (R09413). Catalysed by aflatoxin B1 aldehyde reductase: 133110163.
  alpha-(1,2-Dihydroxyethyl)-1,2,3,4-tetrahydro-7-hydroxy-9-methoxy-3,4-dioxocyclopenta[c][1]benzopyran-6-acetaldehyde <=> 6-[2,3-Dihydroxy-1-(hydroxymethyl)propyl]-1,2-dihydro-7-hydroxy-9-methoxy-cyclopenta[c][1]benzopyran-3,4-dione (R09415). Catalysed by aflatoxin B1 aldehyde reductase: 133110163.
  7,12-Dimethylbenz[a]anthracene => 1a,11b-Dihydro-4,9-dimethylbenz[a]anthra[3,4-b]oxirene. 7,12-Dimethylbenz[a]anthracene + Oxygen + NADPH + H+ <=> 1a,11b-Dihydro-4,9-dimethylbenz[a]anthra[3,4-b]oxirene + H2O + NADP+ (R09416, EC 1.14.14.1). Catalysed by cytochrome P450 family 1 subfamily B1: cyp1b1.
  1a,11b-Dihydro-4,9-dimethylbenz[a]anthra[3,4-b]oxirene => trans-3,4-Dihydro-3,4-dihydroxy-7,12-dimethylbenz[a]anthracene. 1a,11b-Dihydro-4,9-dimethylbenz[a]anthra[3,4-b]oxirene + H2O <=> trans-3,4-Dihydro-3,4-dihydroxy-7,12-dimethylbenz[a]anthracene (R09417, EC 3.3.2.9). Catalysed by microsomal epoxide hydrolase: ephx1.
  trans-3,4-Dihydro-3,4-dihydroxy-7,12-dimethylbenz[a]anthracene => (1aalpha,2beta,3alpha,11calpha)-1a,2,3,11c-Tetrahydro-6,11-dimethylbenzo[6,7]phenanthro[3,4-b]oxirene-2,3-diol. trans-3,4-Dihydro-3,4-dihydroxy-7,12-dimethylbenz[a]anthracene + Oxygen + NADPH + H+ <=> (1aalpha,2beta,3alpha,11calpha)-1a,2,3,11c-Tetrahydro-6,11-dimethylbenzo[6,7]phenanthro[3,4-b]oxirene-2,3-diol + H2O + NADP+ (R09418, EC 1.14.14.1). Catalysed by cytochrome P450 family 1 subfamily B1: cyp1b1.
  4-(N-Nitrosomethylamino)-1-(3-pyridyl)-1-butanone => 4-(Methylnitrosamino)-1-(3-pyridyl)-1-butanol. 4-(N-Nitrosomethylamino)-1-(3-pyridyl)-1-butanone + NADPH + H+ <=> 4-(Methylnitrosamino)-1-(3-pyridyl)-1-butanol + NADP+ (R09420, EC 1.1.1.146, 1.1.1.184). Catalysed by carbonyl reductase 1: cbr1 (133124095), cbr1l (133133832); corticosteroid 11-beta-dehydrogenase isozyme 1: hsd11b1la (133126038), 133129103.
  Links 4-(Methylnitrosamino)-1-(3-pyridyl)-1-butanol and 4-(Methylnitrosamino)-1-(3-pyridyl)-1-butanol glucuronide. 4-(Methylnitrosamino)-1-(3-pyridyl)-1-butanol + UDP-glucuronate <=> 4-(Methylnitrosamino)-1-(3-pyridyl)-1-butanol glucuronide + UDP (R09426, EC 2.4.1.17). Catalysed by glucuronosyltransferase: 133111191, 133111193, 133111194, 133111195, 133111291, 133111292, 133111333, 133111452, 133111535, 133122209, ugt1b1, ugt5g1, 133130398, 133131229, ugt5e1, 133142297.
  Links 4-(Methylnitrosamino)-1-(3-pyridyl)-1-butanol and NNAL-N-glucuronide. 4-(Methylnitrosamino)-1-(3-pyridyl)-1-butanol + UDP-glucuronate <=> NNAL-N-glucuronide + UDP (R09427, EC 2.4.1.17). Catalysed by glucuronosyltransferase: 133111191, 133111193, 133111194, 133111195, 133111291, 133111292, 133111333, 133111452, 133111535, 133122209, ugt1b1, ugt5g1, 133130398, 133131229, ugt5e1, 133142297.
  7,12-Dimethylbenz[a]anthracene => 7,12-Dimethylbenz[a]anthracene 5,6-oxide. 7,12-Dimethylbenz[a]anthracene + Oxygen + NADPH + H+ <=> 7,12-Dimethylbenz[a]anthracene 5,6-oxide + H2O + NADP+ (R09442, EC 1.14.14.1). Catalysed by cytochrome P450 family 1 subfamily B1: cyp1b1.
  7,12-Dimethylbenz[a]anthracene 5,6-oxide => trans-5,6-Dihydro-5,6-dihydroxy-7,12-dimethylbenz[a]anthracene. 7,12-Dimethylbenz[a]anthracene 5,6-oxide + H2O <=> trans-5,6-Dihydro-5,6-dihydroxy-7,12-dimethylbenz[a]anthracene (R09443, EC 3.3.2.9). Catalysed by microsomal epoxide hydrolase: ephx1.

This pathway is Metabolism of xenobiotics by cytochrome P450 - Conger conger (European conger).
KEGG pathway ccog00980
Class: Metabolism > Xenobiotics biodegradation and metabolism
